A KEGG organism pathway
Organism: Croceimicrobium hydrocarbonivorans (Prokaryotes > Bacteria > Bacteroidota > Croceimicrobium)
The steps and any description are KEGG's general ones. This genome's genes are matched to them by orthology.

[Reactions]
- Thiamin monophosphate => Thiamin diphosphate. ATP + Thiamin monophosphate <=> ADP + Thiamin diphosphate (R00617, EC 2.7.4.16). Catalysed by thiamine-monophosphate kinase: thiL (H4K34_10065).
- Glycine => Iminoglycine. Glycine + Oxygen <=> Iminoglycine + Hydrogen peroxide (R07463, EC 1.4.3.19). Catalysed by glycine oxidase: H4K34_06045.
- Thiamin monophosphate => Thiamine. Thiamin monophosphate + H2O <=> Thiamine + Orthophosphate (R02135, EC 3.1.3.1, 3.1.3.100). Catalysed by alkaline phosphatase: H4K34_13640; ribosome biogenesis GTPase / thiamine phosphate phosphatase: rsgA (H4K34_05780), rsgA (H4K34_10955).
- Thiamin diphosphate => Thiamin monophosphate. Thiamin diphosphate + H2O <=> Thiamin monophosphate + Orthophosphate (R00615, EC 3.6.1.-). Catalysed by ribosome biogenesis GTPase / thiamine phosphate phosphatase: rsgA.
- Thiamin diphosphate => Thiamin triphosphate. Thiamin diphosphate + ADP <=> Thiamin triphosphate + AMP (R11319, EC 2.7.4.3). Catalysed by adenylate kinase: H4K34_01040.
- D-Glyceraldehyde 3-phosphate + Pyruvate => 1-Deoxy-D-xylulose 5-phosphate. Pyruvate + D-Glyceraldehyde 3-phosphate <=> 1-Deoxy-D-xylulose 5-phosphate + CO2 (R05636, EC 2.2.1.7). Catalysed by 1-deoxy-D-xylulose-5-phosphate synthase: H4K34_07795.
- [Enzyme]-cysteine + L-Cysteine => [Enzyme]-S-sulfanylcysteine. [Enzyme]-cysteine + L-Cysteine <=> [Enzyme]-S-sulfanylcysteine + L-Alanine (R07460, EC 2.8.1.7). Catalysed by cysteine desulfurase: H4K34_02310.

This pathway is Thiamine metabolism - Croceimicrobium hydrocarbonivorans.
KEGG pathway chyd00730
Class: Metabolism > Metabolism of cofactors and vitamins
